Inositol phosphate metabolism - Halanaeroarchaeum sp. HSR-CO
KEGG pathway hahs00562
Organism: Halanaeroarchaeum sp. HSR-CO (Prokaryotes > Archaea > Methanobacteriota > Halanaeroarchaeum)
The steps and any description are KEGG's general ones. This genome's genes are matched to them by orthology.
Class: Metabolism > Carbohydrate metabolism

Reactions:
* 1D-myo-Inositol 3-phosphate => myo-Inositol. 1D-myo-Inositol 3-phosphate + H2O <=> myo-Inositol + Orthophosphate (R01187, EC 3.1.3.25). Catalysed by myo-inositol-1(or 4)-monophosphatase: suhB (HSRCO_2161).
* Inositol 1-phosphate => myo-Inositol. Inositol 1-phosphate + H2O <=> myo-Inositol + Orthophosphate (R01185, EC 3.1.3.25). Catalysed by myo-inositol-1(or 4)-monophosphatase: suhB.
* 3-Oxopropanoate => Acetyl-CoA. 3-Oxopropanoate + CoA + NAD+ <=> Acetyl-CoA + CO2 + NADH + H+ (R00705, EC 1.2.1.18, 1.2.1.27). Catalysed by malonate-semialdehyde dehydrogenase (acetylating) / methylmalonate-semialdehyde dehydrogenase: putA3 (HSRCO_2479).
* 3-Oxopropanoate => Acetyl-CoA. 3-Oxopropanoate + CoA + NADP+ <=> Acetyl-CoA + CO2 + NADPH + H+ (R00706, EC 1.2.1.18). Catalysed by malonate-semialdehyde dehydrogenase (acetylating) / methylmalonate-semialdehyde dehydrogenase: putA3.
* Glycerone phosphate => D-Glyceraldehyde 3-phosphate. D-Glyceraldehyde 3-phosphate <=> Glycerone phosphate (R01015, EC 5.3.1.1). Catalysed by triosephosphate isomerase (TIM): tpiA (HSRCO_1793).
* myo-Inositol 4-phosphate => myo-Inositol. myo-Inositol 4-phosphate + H2O <=> myo-Inositol + Orthophosphate (R01186, EC 3.1.3.25). Catalysed by myo-inositol-1(or 4)-monophosphatase: suhB.

Compounds on the reference map, across all species:
Acetyl-CoA; D-Glucose 6-phosphate; Glycerone phosphate; D-Glyceraldehyde 3-phosphate; myo-Inositol; D-Glucuronate; 3-Oxopropanoate; D-Tagaturonate; 1,2-Diacyl-sn-glycerol; 2,4,6/3,5-Pentahydroxycyclohexanone; Inositol 1-phosphate; 1-Phosphatidyl-D-myo-inositol; Phytic acid; 1D-myo-Inositol 1,4-bisphosphate; 1D-myo-Inositol 1,3,4-trisphosphate; D-myo-Inositol 1,4,5-trisphosphate; 1D-myo-Inositol 1,3,4,5-tetrakisphosphate; 1-Phosphatidyl-1D-myo-inositol 4-phosphate; 1D-myo-Inositol 1,3,4,5,6-pentakisphosphate; myo-Inositol 4-phosphate; D-Bornesitol; L-Bornesitol; 1D-myo-Inositol 3-phosphate; D-myo-Inositol 1,3-bisphosphate; D-myo-Inositol 3,4-bisphosphate; 3D-3,5/4-Trihydroxycyclohexane-1,2-dione; 1D-myo-Inositol 1,3,4,6-tetrakisphosphate; 1D-myo-Inositol 3,4,5,6-tetrakisphosphate; 1-Phosphatidyl-1D-myo-inositol 3-phosphate; D-myo-Inositol 1,2,4,5,6-pentakisphosphate; Inositol 1,2,3,5,6-pentakisphosphate; 1-Phosphatidyl-D-myo-inositol 4,5-bisphosphate; Phosphatidylinositol-3,4,5-trisphosphate; scyllo-Inositol; 2-Deoxy-5-keto-D-gluconic acid; 2-Deoxy-5-keto-D-gluconic acid 6-phosphate; 1-Diphosinositol pentakisphosphate; 5-PP-InsP5; 1-Phosphatidyl-1D-myo-inositol 3,4-bisphosphate; 1D-myo-Inositol 1,4,5,6-tetrakisphosphate; 1-Phosphatidyl-1D-myo-inositol 3,5-bisphosphate; 1-Phosphatidyl-1D-myo-inositol 5-phosphate; 5-Deoxy-D-glucuronate; CDP-1L-myo-inositol; Bis(1L-myo-inositol)-3,1'-phosphate 1-phosphate; 1D-chiro-Inositol; 1-Keto-D-chiro-inositol; 1D-myo-Inositol 1,5-bis(diphosphate) 2,3,4,6-tetrakisphosphate; 3-Dehydro-scyllo-inosose; 5-Dehydro-L-gluconate

Related pathways:
* Glycolysis / Gluconeogenesis; Citrate cycle (TCA cycle); Pentose and glucuronate interconversions; Glycerophospholipid metabolism
